MapMan bin: Nucleotide metabolism > purines > phosphotransfers > adenylate kinase
Species: Lactuca sativa
Database: MapMan bin assignment (PLAZA 5.0)
Identifier: 6.1.4.1
Parent bin: Nucleotide metabolism > purines > phosphotransfers

Genes assigned to this bin (10):
Lsat_1_v5_gn_1_9700, Lsat_1_v5_gn_2_109940, Lsat_1_v5_gn_3_29621, Lsat_1_v5_gn_4_185320, Lsat_1_v5_gn_4_76541, Lsat_1_v5_gn_5_13541, Lsat_1_v5_gn_5_90580, Lsat_1_v5_gn_6_29561, Lsat_1_v5_gn_8_149620, Lsat_1_v5_gn_9_66521
